Tetrahydrofolate interconversion in Rasamsonia emersonii CBS 393.64

Class: One-carbon metabolism. Proteins placed by automatic annotation (unreviewed entries).

Member: glycine hydroxymethyltransferase (EC 2.1.2.1). Genes: T310_3990 (A0A0F4YUR9), T310_3175 (A0A0F4YXI4)
  (6R)-5,10-methylene-5,6,7,8-tetrahydrofolate + glycine + H2O = (6S)-5,6,7,8-tetrahydrofolate + L-serine [RHEA:15481]
Member: formate--tetrahydrofolate ligase (EC 6.3.4.3). Genes: T310_2973 (A0A0F4YYS8)
  (6S)-5,6,7,8-tetrahydrofolate + formate + ATP = (6R)-10-formyltetrahydrofolate + ADP + phosphate [RHEA:20221]
Other members. Genes: T310_6398 (A0A0F4YNC1), T310_1464 (A0A0F4Z248)
